Organism: Microbacterium kyungheense. Proteins placed by automatic annotation (unreviewed entries).

Sub-pathway: FAD from FMN
Step 1 of 1: FAD synthase (EC 2.7.7.2); riboflavin kinase (EC 2.7.1.26). Genes: FB391_0994 (A0A543FM05)
  FMN + ATP + H(+) = FAD + diphosphate [RHEA:17237]
  riboflavin + ATP = FMN + ADP + H(+) [RHEA:14357]

Pathway: FAD biosynthesis (cofactor biosynthesis) in Microbacterium kyungheense.
